Path2Models BMID000000142644: Biosynthesis of ansamycins
Organism: Cycloclasticus sp. (strain P1)
1 reaction and 1 gene.
The model assigns no subsystems; reactions are grouped by the KEGG pathway of their KEGG reaction, so a group may be only a fragment of its pathway. Arrows are two-way because the pipeline did not curate directions.

1. sedoheptulose-7-phosphate:D-glyceraldehyde-3-phosphate glycolaldehydetransferase (MNXR60191_i), EC 2.2.1.-, 2.2.1.1
   sedoheptulose 7-phosphate(2-) + 1-deoxy-1-imino-D-erythrose 4-phosphate <=> 3-amino-3-deoxy-D-fructose 6-phosphate + D-ribose 5-phosphate  (intracellular)
   Genes: Q91_2054
   KEGG R06590